# MELO3C007251 targets

Organism: Cucumis melo
Source: PlantRegMap
Method: promoter scan with the factor's binding motif, no further support

Genes with the motif in their promoter (291):
MELO3C027382 MELO3C007406 MELO3C007262 MELO3C023593 MELO3C011601 MELO3C014716 MELO3C016529 MELO3C016555 MELO3C011737 MELO3C016442 MELO3C002481 MELO3C007281 MELO3C010097 MELO3C009458 MELO3C026000 MELO3C013859 MELO3C014369 MELO3C019277 MELO3C013214 MELO3C005130 MELO3C025617 MELO3C019161 MELO3C009449 MELO3C001203 MELO3C010056
MELO3C023804 MELO3C016330 MELO3C003160 MELO3C018414 MELO3C004226 MELO3C015649 MELO3C019259 MELO3C024771 MELO3C008005 MELO3C016247 MELO3C024025 MELO3C015078 MELO3C014499 MELO3C025129 MELO3C001993 MELO3C002095 MELO3C023268 MELO3C001393 MELO3C023375 MELO3C017723 MELO3C016007 MELO3C024741 MELO3C011687 MELO3C015865 MELO3C004066
MELO3C020313 MELO3C016062 MELO3C011738 MELO3C010678 MELO3C007036 MELO3C002247 MELO3C026484 MELO3C000319 MELO3C010058 MELO3C016927 MELO3C021678 MELO3C005760 MELO3C013530 MELO3C012305 MELO3C011800 MELO3C004719 MELO3C024997 MELO3C005223 MELO3C025520 MELO3C014131 MELO3C000049 MELO3C009904 MELO3C010643 MELO3C007837 MELO3C020354
MELO3C024518 MELO3C004045 MELO3C016804 MELO3C016638 MELO3C008944 MELO3C000157 MELO3C012059 MELO3C002411 MELO3C025153 MELO3C020418 MELO3C005063 MELO3C023871 MELO3C024708 MELO3C024838 MELO3C002749 MELO3C018198 MELO3C018196 MELO3C003355 MELO3C014316 MELO3C016842 MELO3C002232 MELO3C024030 MELO3C024022 MELO3C026994 MELO3C006601
MELO3C017672 MELO3C002033 MELO3C011546 MELO3C002963 MELO3C017380 MELO3C006274 MELO3C018558 MELO3C021105 MELO3C010743 MELO3C015388 MELO3C008545 MELO3C009451 MELO3C008970 MELO3C005544 MELO3C010911 MELO3C011984 MELO3C010377 MELO3C008253 MELO3C008296 MELO3C027331 MELO3C010065 MELO3C023059 MELO3C023599 MELO3C025830 MELO3C022395
MELO3C004977 MELO3C023046 MELO3C015020 MELO3C008394 MELO3C012683 MELO3C014755 MELO3C019228 MELO3C007392 MELO3C017476 MELO3C005854 MELO3C025051 MELO3C019931 MELO3C007687 MELO3C011995 MELO3C009579 MELO3C003849 MELO3C003590 MELO3C007121 MELO3C020850 MELO3C002490 MELO3C015322 MELO3C008561 MELO3C000832 MELO3C009448 MELO3C022489
MELO3C020835 MELO3C004228 MELO3C021574 MELO3C007831 MELO3C025073 MELO3C002778 MELO3C019470 MELO3C011820 MELO3C002979 MELO3C013262 MELO3C015647 MELO3C023445 MELO3C021864 MELO3C020937 MELO3C004525 MELO3C016713 MELO3C005631 MELO3C006418 MELO3C004219 MELO3C020813 MELO3C022677 MELO3C002654 MELO3C018012 MELO3C012551 MELO3C003782
MELO3C027375 MELO3C014574 MELO3C011723 MELO3C027080 MELO3C005434 MELO3C008837 MELO3C007394 MELO3C004354 MELO3C008478 MELO3C007439 MELO3C024457 MELO3C008537 MELO3C026693 MELO3C013652 MELO3C007876 MELO3C017095 MELO3C024295 MELO3C000148 MELO3C010496 MELO3C003014 MELO3C019526 MELO3C004547 MELO3C003860 MELO3C006392 MELO3C004802
MELO3C009124 MELO3C011478 MELO3C024715 MELO3C021322 MELO3C001504 MELO3C025667 MELO3C004976 MELO3C024858 MELO3C013259 MELO3C026964 MELO3C009119 MELO3C013199 MELO3C022725 MELO3C013955 MELO3C022058 MELO3C008254 MELO3C023622 MELO3C006486 MELO3C010453 MELO3C022059 MELO3C015673 MELO3C022766 MELO3C025472 MELO3C018458 MELO3C024283
MELO3C013503 MELO3C020041 MELO3C027038 MELO3C016264 MELO3C008665 MELO3C016652 MELO3C021677 MELO3C020039 MELO3C020696 MELO3C013834 MELO3C009285 MELO3C027240 MELO3C019598 MELO3C003488 MELO3C014103 MELO3C013628 MELO3C020048 MELO3C011643 MELO3C002408 MELO3C008073 MELO3C019985 MELO3C004699 MELO3C000445 MELO3C021172 MELO3C000916
MELO3C013965 MELO3C024613 MELO3C008842 MELO3C016360 MELO3C016208 MELO3C008003 MELO3C023978 MELO3C008255 MELO3C024014 MELO3C016913 MELO3C009758 MELO3C014532 MELO3C024410 MELO3C021009 MELO3C009847 MELO3C023743 MELO3C009612 MELO3C009026 MELO3C010794 MELO3C004117 MELO3C010261 MELO3C004302 MELO3C024296 MELO3C005213 MELO3C010173
MELO3C018559 MELO3C006319 MELO3C019932 MELO3C021643 MELO3C020956 MELO3C000836 MELO3C012562 MELO3C022647 MELO3C004144 MELO3C024816 MELO3C007761 MELO3C009433 MELO3C025632 MELO3C004963 MELO3C016403 MELO3C015420
